Ythdc1
Organism: Rattus norvegicus (translated from human by orthology)
Evidence: text mining, prediction, high-throughput screens or automatic expansion of pathway diagrams; not curated as such by hand
Identifier: A0A8I6GG56

Text-mined or predicted regulation:
Transcription factors without a cited paper, each regulates transcription of Ythdc1: E2f4, Esr1, Ets1, Fos, Foxa1, Foxp1, Gata3, Prdm14 [PAZAR, DoRothEA confidence D]; Foxj2 [ReMap, DoRothEA confidence D]